Threonine biosynthesis in Virgibacillus halodenitrificans Bac324

Genome GCF_003667805.1 (Bacilli); 2 of 3 orthologous groups present.

- ThrB, Homoserine kinase (COG0083; EC 2.7.1.39): D9778_RS14390 (WP_026041509.1, 296 aa)
  L-homoserine + ATP = O-phospho-L-homoserine + ADP + H(+)
- ThrC, Threonine synthase (COG0498; EC 4.2.3.1): D9778_RS14385 (WP_121615887.1, 353 aa)
  O-phospho-L-homoserine + H2O = L-threonine + phosphate
Not found in this genome: SrkA (COG2334)
